Organism: Streptomyces corynorhini. Proteins placed by automatic annotation (unreviewed entries).

Sub-pathway: 2-dehydro-3-deoxy-D-gluconate from pectin
Step 1 of 5: pectinesterase (EC 3.1.1.11). Genes: DVH02_09165 (A0A370BF91)
  [(1->4)-alpha-D-galacturonosyl methyl ester](n) + n H2O = [(1->4)-alpha-D-galacturonosyl](n) + n methanol + n H(+) [RHEA:22380]

Pathway: pectin degradation (glycan metabolism) in Streptomyces corynorhini.
